MapMan bin: Nucleotide metabolism > purines > catabolism > allantoate amidohydrolase (AAH)
Species: Manihot esculenta
Database: MapMan bin assignment (MapMan store resource 540)
Identifier: 6.1.5.8
Parent bin: Nucleotide metabolism > purines > catabolism

Genes assigned to this bin (1):
- LOC110604128 (allantoate deiminase 2)
